Phospholipid metabolism in Lachnoanaerobaculum gingivalis

Class: Lipid metabolism. Proteins placed by automatic annotation (unreviewed entries).

Member: acyl phosphate:glycerol-3-phosphate acyltransferase (EC 2.3.1.275). Genes: plsY (EHV10_06475, A0A3P3QY46)
  an acyl phosphate + sn-glycerol 3-phosphate = a 1-acyl-sn-glycero-3-phosphate + phosphate [RHEA:34075]
Member: phosphate acyltransferase (EC 2.3.1.274). Genes: plsX (EHV10_00675, A0A3P3R0P1)
  a fatty acyl-[ACP] + phosphate = an acyl phosphate + holo-[ACP] [RHEA:42292]
